Organism: Trifolium pratense
Source: MapMan bin assignment (PLAZA 5.0)

Genes assigned to this bin (2):
- TPR.G27259
- TPR.G4061

MapMan bin: External stimuli response > symbiont > arbuscule branching > transcription factor (MIG1)
Identifier: 26.10.2.4
Parent bin: External stimuli response > symbiont > arbuscule branching
